L-cysteine biosynthesis in Anas platyrhynchos platyrhynchos

Class: Amino-acid biosynthesis. Proteins placed by automatic annotation (unreviewed entries).

Sub-pathway: L-cysteine from L-homocysteine and L-serine
Step 1 of 2: cystathionine beta-synthase (EC 4.2.1.22). Genes: CBS (U3IQ37), ENSAPLG00000029470.1 (A0A493T9L6)
  L-homocysteine + L-serine = L,L-cystathionine + H2O [RHEA:10112]
Step 2 of 2: cystathionine gamma-lyase (EC 4.4.1.1); homocysteine desulfhydrase (EC 4.4.1.2). Genes: CTH (A0A493TVL7)
  L,L-cystathionine + H2O = 2-oxobutanoate + L-cysteine + NH4(+) [RHEA:14005]
  L-homocysteine + H2O = 2-oxobutanoate + hydrogen sulfide + NH4(+) + H(+) [RHEA:14501]
  L-cysteine + H2O = hydrogen sulfide + pyruvate + NH4(+) + H(+) [RHEA:24931]
  L-homoserine = 2-oxobutanoate + NH4(+) [RHEA:24923]
  L-selenocystathionine + H2O = L-selenocysteine + 2-oxobutanoate + NH4(+) [RHEA:31151]
Step 2 of 2: cystathionine gamma-lyase (EC 4.4.1.1); homocysteine desulfhydrase (EC 4.4.1.2). Genes: CTH (U3ITK6)
  L,L-cystathionine + H2O = 2-oxobutanoate + L-cysteine + NH4(+) [RHEA:14005]
  L-cysteine + H2O = hydrogen sulfide + pyruvate + NH4(+) + H(+) [RHEA:24931]
  L-homoserine = 2-oxobutanoate + NH4(+) [RHEA:24923]
  L-homocysteine + H2O = 2-oxobutanoate + hydrogen sulfide + NH4(+) + H(+) [RHEA:14501]
  L-selenocystathionine + H2O = L-selenocysteine + 2-oxobutanoate + NH4(+) [RHEA:31151]
